One subsystem of EMBL GEMs Gemmobacter nectariphilus DSM 15620, a genome-scale metabolic model of Gemmobacter nectariphilus DSM 15620: 22 reactions and 23 genes.
The model file names no subsystems; reactions are grouped by the subsystem or pathway that their identifiers have in BiGG, VMH, KEGG or MetaCyc, so a group may be only a fragment of its pathway.

reaction | equation | compartment | EC | gene rule | PMID
Adenylosuccinate synthase | L-Aspartate + GTP + IMP → N6-(1,2-Dicarboxyethyl)-AMP + GDP + 2 H+ + Phosphate | cytosol | 6.3.4.4 | WP_028030016.1 | -
Adenylsuccinate lyase | N6-(1,2-Dicarboxyethyl)-AMP ⇌ AMP + Fumarate | cytosol | 4.3.2.2 | WP_028028569.1 | -
Adenylosuccinate lyase | (S)-2-[5-Amino-1-(5-phospho-D-ribosyl)imidazole-4-carboxamido]succinate ⇌ 5-Amino-1-(5-Phospho-D-ribosyl)imidazole-4-carboxamide + Fumarate | cytosol | 4.3.2.2 | WP_028028569.1 | -
Phosphoribosylaminoimidazolecarboxamide formyltransferase | 10-Formyltetrahydrofolate + 5-Amino-1-(5-Phospho-D-ribosyl)imidazole-4-carboxamide ⇌ 5-Formamido-1-(5-phospho-D-ribosyl)imidazole-4-carboxamide + 5,6,7,8-Tetrahydrofolate | cytosol | 2.1.2.3 | WP_028029583.1 | -
IMP cyclohydrolase | H2O + IMP ⇌ 5-Formamido-1-(5-phospho-D-ribosyl)imidazole-4-carboxamide | cytosol | 3.5.4.10 | WP_028029583.1 | -
Phosphoribosylglycinamide formyltransferase | 10-Formyltetrahydrofolate + N1-(5-Phospho-D-ribosyl)glycinamide ⇌ N2-Formyl-N1-(5-phospho-D-ribosyl)glycinamide + H+ + 5,6,7,8-Tetrahydrofolate | cytosol | 2.1.2.2 | WP_028028518.1 | -
Phosphoribosylformylglycinamidine synthase | ATP + N2-Formyl-N1-(5-phospho-D-ribosyl)glycinamide + L-Glutamine + H2O → ADP + 2-(Formamido)-N1-(5-phospho-D-ribosyl)acetamidine + L-Glutamate + H+ + Phosphate | cytosol | 6.3.5.3 | WP_028030205.1 | -
Phosphoribosylaminoimidazole synthase | ATP + 2-(Formamido)-N1-(5-phospho-D-ribosyl)acetamidine → ADP + 5-amino-1-(5-phospho-D-ribosyl)imidazole + 2 H+ + Phosphate | cytosol | 6.3.3.1 | WP_035024916.1 | -
Aspartate carbamoyltransferase | L-Aspartate + Carbamoyl phosphate → N-Carbamoyl-L-aspartate + H+ + Phosphate | cytosol | 2.1.3.2 | WP_028030387.1 | -
Dihydroorotase | (S)-Dihydroorotate + H2O ⇌ N-Carbamoyl-L-aspartate + H+ | cytosol | 3.5.2.3 | WP_028028319.1 or WP_028029406.1 or WP_028030384.1 | -
CTP synthase (glutamine) | ATP + L-Glutamine + H2O + UTP → ADP + CTP + L-Glutamate + 2 H+ + Phosphate | cytosol | 6.3.4.2 | WP_028030012.1 | -
Dihydoorotic acid dehydrogenase (quinone8) | (S)-Dihydroorotate + Ubiquinone-8 → Orotate + Ubiquinol-8 | cytosol | - | WP_028030659.1 | -
Orotate phosphoribosyltransferase | Orotidine 5'-phosphate + Diphosphate ⇌ Orotate + 5-Phospho-alpha-D-ribose 1-diphosphate | cytosol | 2.4.2.10 | WP_028031873.1 | -
Glutamine phosphoribosyldiphosphate amidotransferase | L-Glutamine + H2O + 5-Phospho-alpha-D-ribose 1-diphosphate → L-Glutamate + Diphosphate + 5-Phospho-beta-D-ribosylamine | cytosol | 2.4.2.14 | WP_051294259.1 | -
Phosphoribosylglycinamide synthase | ATP + Glycine + 5-Phospho-beta-D-ribosylamine ⇌ ADP + N1-(5-Phospho-D-ribosyl)glycinamide + H+ + Phosphate | cytosol | 6.3.4.13 | WP_028031749.1 or WP_035024916.1 | -
Dihydroorotic acid (menaquinone-8) | (S)-Dihydroorotate + Menaquinone 8 → Menaquinol 8 + Orotate | cytosol | - | WP_028030659.1 | -
Dihydoorotic acid dehydrogenase  irreversible | (S)-Dihydroorotate + O2 → Hydrogen peroxide + Orotate | cytosol | 1.3.99.11 | WP_028030659.1 | -
IMP dehydrogenase | H2O + IMP + NAD+ → H+ + NADH + Xanthosine 5'-phosphate | cytosol | 1.1.1.205 | WP_028028404.1 | -
GMP synthase | ATP + Ammonium + Xanthosine 5'-phosphate → AMP + GMP + 2 H+ + Diphosphate | cytosol | 6.3.5.2 | WP_028028403.1 or WP_028029430.1 | -
GMP synthase | ATP + L-Glutamine + H2O + Xanthosine 5'-phosphate → AMP + L-Glutamate + GMP + 2 H+ + Diphosphate | cytosol | 6.3.5.2 | WP_028028403.1 or WP_028028726.1 or WP_028028991.1 or WP_028029430.1 | -
Orotidine-5'-phosphate decarboxylase | H+ + Orotidine 5'-phosphate → CO2 + UMP | cytosol | 4.1.1.23 | WP_028029593.1 | -
Phosphoribosylaminoimidazolesuccinocarboxamide synthase | 5-amino-1-(5-phospho-D-ribosyl)imidazole-4-carboxylate + L-Aspartate + ATP → (S)-2-[5-Amino-1-(5-phospho-D-ribosyl)imidazole-4-carboxamido]succinate + ADP + H+ + Phosphate | cytosol | 6.3.2.6 | WP_028028490.1 or WP_028028619.1 | -

Genes: WP_028028569.1, WP_028030016.1, WP_028029583.1, WP_028030387.1, WP_028030012.1, WP_028030659.1, WP_028028319.1, WP_028029406.1, WP_028030384.1, WP_028028518.1, WP_051294259.1, WP_028028403.1, WP_028029430.1, WP_028028726.1, WP_028028991.1, WP_028028404.1, WP_028029593.1, WP_028031873.1, WP_028031749.1, WP_035024916.1, WP_028028490.1, WP_028028619.1, WP_028030205.1

Subsystem: Purine and Pyrimidine Biosynthesis